Arginine biosynthesis in Maritalea myrionectae HL2708#5

Genome GCF_003433515.1 (Alphaproteobacteria); 12 of 12 orthologous groups present.

- ArgA, N-acetylglutamate synthase (COG1246; EC 2.3.1.1): MXMO3_RS13880 (WP_117396251.1, 152 aa), MXMO3_RS16885 (WP_117396644.1, 158 aa)
- ArgJ, Glutamate N-acetyltransferase (ornithine transacetylase) (COG1364; EC 2.3.1.1;EC 2.3.1.35): MXMO3_RS02960 (WP_117394892.1, 409 aa)
- ArgB, N-acetylglutamate kinase (COG0548; EC 2.7.2.8): MXMO3_RS15230 (WP_027833930.1, 304 aa)
- ArgC, N-acetyl-gamma-glutamylphosphate reductase (COG0002; EC 1.2.1.38): MXMO3_RS11155 (WP_117395911.1, 350 aa)
- ArgD, Acetylornithine aminotransferase (COG0160; EC 2.6.1.11): MXMO3_RS05630 (WP_205468085.1, 430 aa), MXMO3_RS09375 (WP_117395708.1, 1007 aa), MXMO3_RS18240 (WP_117397125.1, 439 aa)
- ArgD, Acetylornithine aminotransferase (COG4992; EC 2.6.1.11;EC 2.6.1.17): MXMO3_RS14875 (WP_162889340.1, 389 aa)
- ArgE, Acetylornithine deacetylase (COG0624; EC 3.5.1.16): MXMO3_RS04755 (WP_117395123.1, 415 aa), MXMO3_RS05405 (WP_117396720.1, 408 aa), MXMO3_RS07300 (WP_117395434.1, 464 aa), MXMO3_RS12750 (WP_027833482.1, 416 aa), MXMO3_RS15260 (WP_117396425.1, 386 aa), MXMO3_RS16720 (WP_117396626.1, 385 aa)
- CarA, Carbamoylphosphate synthase small subunit (COG0505; EC 6.3.5.5): MXMO3_RS06635 (WP_117396736.1, 392 aa)
- CarB, Carbamoylphosphate synthase large subunit (COG0458; EC 6.3.5.5): MXMO3_RS06555 (WP_027834535.1, 1103 aa)
- ArgF, Ornithine carbamoyltransferase (COG0078; EC 2.1.3.3): MXMO3_RS14870 (WP_117396384.1, 308 aa)
- ArgG, Argininosuccinate synthase (COG0137; EC 6.3.4.5): MXMO3_RS01750 (WP_117394746.1, 406 aa)
- ArgH, Argininosuccinate lyase (COG0165; EC 4.3.2.1): MXMO3_RS02535 (WP_027836003.1, 461 aa), MXMO3_RS16105 (WP_117396539.1, 498 aa)
